Lipid metabolism > lipid degradation > phospholipase activities > phospholipase D activities > phospholipase D (PLD-alpha)
Tarenaya hassleriana, MapMan bin assignment (PLAZA 5.0)

Identifier: 5.7.2.4.1
Parent bin: Lipid metabolism > lipid degradation > phospholipase activities > phospholipase D activities

Genes assigned to this bin (2):
- THA.LOC104815021
- THA.LOC104818028
